UDP-N-acetyl-alpha-D-glucosamine biosynthesis in Thermincola carboxydiphila JR

Class: Nucleotide-sugar biosynthesis. Proteins placed by automatic annotation (unreviewed entries).

Sub-pathway: UDP-N-acetyl-alpha-D-glucosamine from N-acetyl-alpha-D-glucosamine 1-phosphate
Step 1 of 1: UDP-N-acetylglucosamine diphosphorylase (EC 2.7.7.23); glucosamine-1-phosphate N-acetyltransferase (EC 2.3.1.157). Genes: glmU (TherJR_0131, D5X924)
  N-acetyl-alpha-D-glucosamine 1-phosphate + UTP + H(+) = UDP-N-acetyl-alpha-D-glucosamine + diphosphate [RHEA:13509]
  alpha-D-glucosamine 1-phosphate + acetyl-CoA = N-acetyl-alpha-D-glucosamine 1-phosphate + CoA + H(+) [RHEA:13725]
